AGORA2 Micrococcus luteus NDB3Y10: Glutathione metabolism
Organism: Micrococcus luteus NDB3Y10
4 reactions and 5 genes.
Reactions are grouped by the subsystem they have in other AGORA2 strains.

- L-cysteinylglycine + H2O => L-cysteine + Glycine in the cytoplasm. Alanyl Aminopeptidase (Cys-Gly) (EC 3.4.11.1, 3.4.11.2, 3.4.11.23, 3.4.13.-, 3.4.13.18), encoded by Micrococcus_luteus_NDB3Y10__.RAST.CDS.1082 or Micrococcus_luteus_NDB3Y10__.RAST.CDS.402 or Micrococcus_luteus_NDB3Y10__.RAST.CDS.61 or Micrococcus_luteus_NDB3Y10__.RAST.CDS.2034 or Micrococcus_luteus_NDB3Y10__.RAST.CDS.919.
- ATP + L-cysteine + L-glutamate => ADP + gamma-L-Glutamyl-L-cysteine + H+ + phosphate in the cytoplasm. Gamma-Glutamylcysteine Synthetase (EC 6.3.2.2), no gene assigned.
- ATP + gamma-L-Glutamyl-L-cysteine + Glycine => ADP + Reduced glutathione + H+ + phosphate in the cytoplasm. Glutathione Synthetase (EC 6.3.2.3), no gene assigned.
- L-cysteinylglycine + L-glutamate => Reduced glutathione + H2O in the cytoplasm. Gamma-glutamyltransferase (EC 2.3.2.2), no gene assigned.

Genes: Micrococcus_luteus_NDB3Y10__.RAST.CDS.1082, Micrococcus_luteus_NDB3Y10__.RAST.CDS.402, Micrococcus_luteus_NDB3Y10__.RAST.CDS.61, Micrococcus_luteus_NDB3Y10__.RAST.CDS.2034, Micrococcus_luteus_NDB3Y10__.RAST.CDS.919